Peptidyl-diphthamide biosynthesis in Venturia nashicola

Class: Protein modification. Proteins placed by automatic annotation (unreviewed entries).

Member: 2-(3-amino-3-carboxypropyl)histidine synthase (EC 2.5.1.108). Genes: E6O75_ATG02774 (A0A4Z1PBE3)
  L-histidyl-[translation elongation factor 2] + S-adenosyl-L-methionine = 2-[(3S)-amino-3-carboxypropyl]-L-histidyl-[translation elongation factor 2] + S-methyl-5'-thioadenosine + H(+) [RHEA:36783]
Member: diphthine methyl ester synthase (EC 2.1.1.314). Genes: E6O75_ATG11149 (A0A4Z1P3B0)
  2-[(3S)-amino-3-carboxypropyl]-L-histidyl-[translation elongation factor 2] + 4 S-adenosyl-L-methionine = diphthine methyl ester-[translation elongation factor 2] + 4 S-adenosyl-L-homocysteine + 3 H(+) [RHEA:42652]
Other members. Genes: E6O75_ATG05485 (A0A4Z1P864)
